Histidine biosynthesis I

Organism: Arachis ipaensis
Source: Plant Reactome R-AIP-1119509; GO: L-histidine biosynthetic process (GO:0000105)

Inferred computationally, by protein orthology, from the curated rice pathway; names of forms and residue numbers follow that pathway's proteins.

Parent pathway: Amino acid biosynthesis

Steps in order:

(1) Imidazoleglycerol-phosphate dehydratase
Inputs: D-erythro-imidazole-glycerol-phosphate
Outputs: imidazole acetol-phosphate + H2O
Compartment: plastid stroma
Enzyme or catalyst: Homologues of imidazoleglycerol-phosphate dehydratase (LOC_OS04G52710.1), imidazoleglycerol-phosphate dehydratase activity (EC 4.2.1.19)
Where:
  D-erythro-imidazole-glycerol-phosphate = D-erythro-1-(imidazol-4-yl)glycerol 3-phosphate
  imidazole acetol-phosphate = 3-(imidazol-4-yl)-2-oxopropyl dihydrogen phosphate
  Homologues of imidazoleglycerol-phosphate dehydratase (LOC_OS04G52710.1) = any of Araip.L07W2, Araip.AQ4IP
Next: step 2

(2) Histidinol-phosphate aminotransferase
Inputs: imidazole acetol-phosphate + L-Glu
Outputs: L-histidinol-phosphate + 2OG
Compartment: plastid stroma
Enzyme or catalyst: Araip.F09QG, L-histidinol-phosphate:2-oxoglutarate transaminase activity (EC 2.6.1.9)
Where:
  L-Glu = L-glutamate(1-)
  2OG = 2-oxoglutarate(2-)
Next: step 3

(3) Histidinol-phosphatase
Inputs: L-histidinol-phosphate + H2O
Outputs: L-histidinol + Pi
Compartment: plastid stroma
Enzyme or catalyst: Homologues of inositol-phosphate phosphatase (LOC_OS07G09330.1), histidinol-phosphatase activity (EC 3.1.3.15)
Where:
  Homologues of inositol-phosphate phosphatase (LOC_OS07G09330.1) = any of Araip.S8M2R, Araip.E9TR2
Next: step 4

(4) Histidinol dehydrogenase
Inputs: L-histidinol + NAD+
Outputs: NADH + L-histidinal
Compartment: plastid stroma
Enzyme or catalyst: Homologues of histidinol dehydrogenase (LOC_OS01G13190.1), histidinol dehydrogenase activity (EC 1.1.1.23)
Where:
  Homologues of histidinol dehydrogenase (LOC_OS01G13190.1) = any of Araip.714HW, Araip.JRQ56
Next: step 5

(5) Histidinol dehydrogenase
Inputs: NAD+ [plastid stroma] + H2O [plastid stroma] + L-histidinal [plastid stroma]
Outputs: L-His [cytosol] + NADH [plastid stroma]
Enzyme or catalyst: Homologues of histidinol dehydrogenase (LOC_OS01G13190.1) [plastid stroma], histidinol dehydrogenase activity (EC 1.1.1.23)
Where:
  L-His = L-histidine zwitterion

(6) ATP phosphoribosyltransferase
Inputs: PRPP + ATP
Outputs: phosphoribosyl-ATP + PPi
Compartment: plastid stroma
Enzyme or catalyst: Araip.BC99A, ATP phosphoribosyltransferase activity (EC 2.4.2.17)
Where:
  PRPP = 5-O-phosphono-alpha-D-ribofuranosyl diphosphate
  phosphoribosyl-ATP = 1-(5-phospho-D-ribosyl)-ATP
Next: step 7

(7) Phosphoribosyl-ATP pyrophosphatase
Inputs: phosphoribosyl-ATP + H2O
Outputs: PPi + phosphoribosyl-AMP
Compartment: plastid stroma
Enzyme or catalyst: Araip.ELW9R, phosphoribosyl-ATP diphosphatase activity (EC 3.6.1.31)
Where:
  phosphoribosyl-AMP = 1-(5-phospho-beta-D-ribosyl)-5'-AMP
Next: step 8

(8) Phosphoribosyl-AMP cyclohydrolase
Inputs: phosphoribosyl-AMP + H2O
Outputs: phosphoribosylformiminoAICAR-phosphate
Compartment: plastid stroma
Enzyme or catalyst: Araip.ELW9R, phosphoribosyl-AMP cyclohydrolase activity (EC 3.5.4.19)
Where:
  phosphoribosylformiminoAICAR-phosphate = 1-(5-phospho-beta-D-ribosyl)-5-[(5-phospho-beta-D-ribosylamino)methylideneamino]imidazole-4-carboxamide

Participating genes (9): Araip.714HW, Araip.AQ4IP, Araip.BC99A, Araip.E9TR2, Araip.ELW9R, Araip.F09QG, Araip.JRQ56, Araip.L07W2, Araip.S8M2R